Glycogen biosynthesis in Decorospora gaudefroyi

Class: Glycan biosynthesis. Proteins placed by automatic annotation (unreviewed entries).

Member: glycogen(starch) synthase (EC 2.4.1.11). Genes: BDW02DRAFT_289949 (A0A6A5KHU3)
  [(1->4)-alpha-D-glucosyl](n) + UDP-alpha-D-glucose = [(1->4)-alpha-D-glucosyl](n+1) + UDP + H(+) [RHEA:18549]
Member: H(+)-transporting two-sector ATPase (EC 7.1.2.2). Genes: BDW02DRAFT_589896 (A0A6A5K9Z5)
  ATP + H2O + 4 H(+)(in) = ADP + phosphate + 5 H(+)(out) [RHEA:57720]
Other members. Genes: BDW02DRAFT_646646 (A0A6A5KIL0), BDW02DRAFT_636215 (A0A6A5KRQ3)
